Pathway: Starch and sucrose metabolism - Halanaerobium praevalens
KEGG pathway hpk00500
Organism: Halanaerobium praevalens (Prokaryotes > Bacteria > Clostridia > Halanaerobium)
Genes are placed on KEGG's reference pathway by orthology. The organism may not use every step.
Class: Metabolism > Carbohydrate metabolism

Glycogen biosynthesis, glucose-1P => glycogen/starch (module M00854, complete in this genome):
1. D-Glucose 1-phosphate => UDP-glucose. UTP + D-Glucose 1-phosphate <=> Diphosphate + UDP-glucose (R00289, EC 2.7.7.9). Catalysed by UTP--glucose-1-phosphate uridylyltransferase: Hprae_1924.
2. UDP-glucose => Amylose. Reaction R00292. No gene is listed for this step.
3. From the substrate of step 1: D-Glucose 1-phosphate => ADP-glucose. ATP + D-Glucose 1-phosphate <=> Diphosphate + ADP-glucose (R00948, EC 2.7.7.27). Catalysed by glucose-1-phosphate adenylyltransferase: Hprae_0085, Hprae_0495, Hprae_0496.
4. ADP-glucose => Amylose. ADP-glucose + Amylose <=> ADP + Amylose (R02421, EC 2.4.1.21). Catalysed by starch synthase: Hprae_0498.
5. Amylose <=> Starch (R02110, EC 2.4.1.18). Catalysed by 1,4-alpha-glucan branching enzyme: Hprae_0497.

Glycogen degradation, glycogen => glucose-6P (module M00855, partly present):
1. Starch => D-Glucose 1-phosphate. Starch + Orthophosphate <=> Amylose + D-Glucose 1-phosphate (R02111, EC 2.4.1.1). Catalysed by glycogen phosphorylase: Hprae_0491; pullulanase: Hprae_0494.
2. D-Glucose 1-phosphate <=> D-Glucose 6-phosphate (R08639, EC 5.4.2.2). Catalysed by phosphoglucomutase: Hprae_1925.

Further reactions:
* D-Glucose => D-Glucose 6-phosphate. ATP + D-Glucose <=> ADP + D-Glucose 6-phosphate (R00299, EC 2.7.1.2). Catalysed by glucokinase: Hprae_0586.
* beta-D-Glucose 1-phosphate <=> D-Glucose 6-phosphate (R11310, EC 5.4.2.6). Catalysed by beta-phosphoglucomutase: Hprae_1740.
* D-Glucose 6-phosphate <=> D-Fructose 6-phosphate (R00771, EC 5.3.1.9). Catalysed by glucose-6-phosphate isomerase: Hprae_0246.
* UDP-glucose + D-Glucose 6-phosphate => alpha,alpha'-Trehalose 6-phosphate. UDP-glucose + alpha-D-Glucose 6-phosphate <=> UDP + alpha,alpha'-Trehalose 6-phosphate (R02737, EC 2.4.1.15). Catalysed by trehalose 6-phosphate synthase/phosphatase: Hprae_0096.
* alpha,alpha'-Trehalose 6-phosphate => alpha,alpha-Trehalose. alpha,alpha'-Trehalose 6-phosphate + H2O <=> alpha,alpha-Trehalose + Orthophosphate (R02778, EC 3.1.3.12). Catalysed by trehalose 6-phosphate phosphatase: Hprae_0097; trehalose 6-phosphate synthase/phosphatase: Hprae_0096.
* Cellobiose => D-Glucose. Cellobiose + H2O <=> 2 D-Glucose (R00306, EC 3.2.1.21). Catalysed by beta-glucosidase: Hprae_0103, Hprae_0105.
* Cellobiose => 6-Phospho-beta-D-glucosyl-(1,4)-D-glucose. Protein N(pi)-phospho-L-histidine + Cellobiose <=> Protein histidine + 6-Phospho-beta-D-glucosyl-(1,4)-D-glucose (R11172, EC 2.7.1.205). Catalysed by cellobiose PTS system EIIA component: Hprae_1300, Hprae_1307; cellobiose PTS system EIIB component: Hprae_1309; cellobiose PTS system EIIC component: Hprae_1308.
* Cellodextrin => Cellobiose + D-Glucose. Cellodextrin + (n-2) H2O <=> (n-2) D-Glucose + Cellobiose (R02887, EC 3.2.1.21). Catalysed by beta-glucosidase: Hprae_0103, Hprae_0105.
* Starch <=> Dextrin + Maltose (R02112, EC 3.2.1.1). Catalysed by alpha-amylase: Hprae_0199.
* Maltose => D-Glucose. Maltose + H2O <=> 2 D-Glucose (R00028, EC 3.2.1.20). Catalysed by alpha-glucosidase: Hprae_1093.
* Maltose => D-Glucose + beta-D-Glucose 1-phosphate. Maltose + Orthophosphate <=> D-Glucose + beta-D-Glucose 1-phosphate (R01555, EC 2.4.1.8). Catalysed by maltose phosphorylase: Hprae_0225.
* Dextrin => D-Glucose. Dextrin + H2O <=> D-Glucose + Dextrin (R01791, EC 3.2.1.10). Catalysed by oligo-1,6-glucosidase: Hprae_0216.
* Maltodextrin => Maltose. Maltodextrin + H2O <=> Maltose (R11262, EC 3.2.1.1). Catalysed by alpha-amylase: Hprae_0199.
* UDP-glucose => Sucrose 6'-phosphate. UDP-glucose + D-Fructose 6-phosphate <=> UDP + Sucrose 6'-phosphate (R00766, EC 2.4.1.14). Catalysed by sucrose-phosphate synthase: Hprae_0492.
* Sucrose => D-Glucose + D-Fructose. Sucrose + H2O <=> D-Fructose + D-Glucose (R00801, EC 3.2.1.10, 3.2.1.20). Catalysed by oligo-1,6-glucosidase: Hprae_0216; alpha-glucosidase: Hprae_1093.
* D-Fructose => D-Fructose 6-phosphate. ATP + D-Fructose <=> ADP + D-Fructose 6-phosphate (R00760, EC 2.7.1.4). Catalysed by fructokinase: Hprae_0493.
* Isomaltose => D-Glucose. Isomaltose + H2O <=> alpha-D-Glucose + D-Glucose (R01718, EC 3.2.1.10). Catalysed by oligo-1,6-glucosidase: Hprae_0216.
* beta-D-Glucoside => D-Glucose. beta-D-Glucoside + H2O <=> D-Glucose + ROH (R03527, EC 3.2.1.21). Catalysed by beta-glucosidase: Hprae_0103, Hprae_0105.

Compounds on the reference map, across all species:
UDP-glucose; D-Glucose; D-Fructose 6-phosphate; Sucrose; D-Glucose 6-phosphate; D-Fructose; D-Glucose 1-phosphate; Cellobiose; Maltose; Isomaltose; Starch; Dextran; GDP-glucose; ADP-glucose; CDP-glucose; beta-D-Glucose 1-phosphate; alpha,alpha'-Trehalose 6-phosphate; Amylose; Dextrin; Cellulose; beta-D-Glucoside; 1,3-beta-D-Glucan; Cyclomaltodextrin; alpha,alpha-Trehalose; alpha-D-Glucose 1,6-bisphosphate; Levanbiose; Cellodextrin; Maltodextrin; Sucrose 6'-phosphate; Maltose 6'-phosphate; (2,1-beta-D-Fructosyl)n; 6-Phospho-beta-D-glucosyl-(1,4)-D-glucose; 3-Ketosucrose; Levan; 1-alpha-D-[(1->4)-alpha-D-Glucosyl](n-1)-alpha-D-glucopyranoside; Sucrose 6-phosphate; alpha-Maltose 1-phosphate

Modules complete in this genome:
* Glycogen biosynthesis, glucose-1P => glycogen/starch (M00854)

Related pathways:
* Glycolysis / Gluconeogenesis; Amino sugar and nucleotide sugar metabolism
